Organism: Kordia antarctica. Proteins placed by automatic annotation (unreviewed entries).

Sub-pathway: (S)-malate from fumarate
Step 1 of 1: fumarate hydratase (EC 4.2.1.2). Genes: fumC (IMCC3317_00540, A0A7L4ZDX2)
  (S)-malate = fumarate + H2O [RHEA:12460]

Sub-pathway: oxaloacetate from (S)-malate (quinone route)
Step 1 of 1: malate dehydrogenase (quinone) (EC 1.1.5.4). Genes: mqo1 (IMCC3317_01650, A0A7L4ZEB5)
  (S)-malate + a quinone = a quinol + oxaloacetate [RHEA:46012]

Sub-pathway: isocitrate from oxaloacetate
Step 1 of 2: citrate synthase (unknown stereospecificity) (EC 2.3.3.16); citrate (Si)-synthase (EC 2.3.3.1). Genes: gltA2 (IMCC3317_18480, A0A7L4ZIQ3)
  oxaloacetate + acetyl-CoA + H2O = citrate + CoA + H(+) [RHEA:16845]
Step 2 of 2: aconitate hydratase (EC 4.2.1.3). Genes: acn (IMCC3317_08700, A0A7L4ZHW5)
  citrate = D-threo-isocitrate [RHEA:10336]

Sub-pathway: succinate from succinyl-CoA (ligase route)
Step 1 of 1: succinate--CoA ligase (ADP-forming) (EC 6.2.1.5); succinate--CoA ligase (GDP-forming) (EC 6.2.1.4). Genes: sucD (IMCC3317_03810, A0A7L4ZEH8), sucC (IMCC3317_43360, A0A7L4ZRZ6)
  succinate + ATP + CoA = succinyl-CoA + ADP + phosphate [RHEA:17661]
  GTP + succinate + CoA = succinyl-CoA + GDP + phosphate [RHEA:22120]

Pathway: tricarboxylic acid cycle (carbohydrate metabolism) in Kordia antarctica.
